Pathway: Dioxin degradation - Marinobacter shengliensis
KEGG pathway mshe00621
Organism: Marinobacter shengliensis (Prokaryotes > Bacteria > other Gammaproteobacteria > Marinobacter)
The steps and any description are KEGG's general ones. This genome's genes are matched to them by orthology.
Class: Metabolism > Xenobiotics biodegradation and metabolism

Reactions
Biphenyl-2,3-diol => 2-Hydroxy-6-oxo-6-phenylhexa-2,4-dienoate. Biphenyl-2,3-diol + Oxygen <=> 2-Hydroxy-6-oxo-6-phenylhexa-2,4-dienoate (R03462, EC 1.13.11.39). Catalysed by biphenyl-2,3-diol 1,2-dioxygenase: MAALD49_00930.
2,3-Dihydroxy-4'-chlorobiphenyl => 2-Hydroxy-6-oxo-6-(4'-chlorophenyl)-hexa-2,4-dienoate. 2,3-Dihydroxy-4'-chlorobiphenyl + Oxygen <=> 2-Hydroxy-6-oxo-6-(4'-chlorophenyl)-hexa-2,4-dienoate (R05245, EC 1.13.11.39). Catalysed by biphenyl-2,3-diol 1,2-dioxygenase: MAALD49_00930.
2-Hydroxy-2,4-pentadienoate => 4-Hydroxy-2-oxopentanoate. 2-Hydroxy-2,4-pentadienoate + H2O <=> 4-Hydroxy-2-oxopentanoate (R02601, EC 4.2.1.80). Catalysed by 2-keto-4-pentenoate hydratase: mhpD (MAALD49_03510); 2-oxopent-4-enoate/cis-2-oxohex-4-enoate hydratase: MAALD49_03410, MAALD49_03860.
4-Hydroxy-2-oxopentanoate => Pyruvate + Acetaldehyde. Acetaldehyde + Pyruvate <=> 4-Hydroxy-2-oxopentanoate (R00750, EC 4.1.3.39). Catalysed by 4-hydroxy 2-oxovalerate aldolase: mhpE (MAALD49_03530), mhpE (MAALD49_03880); 4-hydroxy-2-oxovalerate/4-hydroxy-2-oxohexanoate aldolase: mhpE (MAALD49_03450).
Acetaldehyde => Acetyl-CoA. Acetaldehyde + CoA + NAD+ <=> Acetyl-CoA + NADH + H+ (R00228, EC 1.2.1.10). Catalysed by acetaldehyde dehydrogenase: mhpF (MAALD49_03520), mhpF (MAALD49_03870); acetaldehyde/propanal dehydrogenase: mhpF (MAALD49_03440).
1,1-Dichloro-2-(dihydroxy-4'-chlorophenyl)-2-(4'-chlorophenyl)ethylene => 6-Oxo-2-hydroxy-7-(4'-chlorophenyl)-3,8,8-trichloroocta-2E,4E,7E-trienoate. 1,1-Dichloro-2-(dihydroxy-4'-chlorophenyl)-2-(4'-chlorophenyl)ethylene + Oxygen <=> 6-Oxo-2-hydroxy-7-(4'-chlorophenyl)-3,8,8-trichloroocta-2E,4E,7E-trienoate (R05256, EC 1.13.11.-). Catalysed by biphenyl-2,3-diol 1,2-dioxygenase: MAALD49_00930.
2-Hydroxymuconate <=> gamma-Oxalocrotonate (R03966, EC 5.3.2.6). Catalysed by 4-oxalocrotonate tautomerase: MAALD49_03430, MAALD49_03900.
gamma-Oxalocrotonate => 2-Hydroxy-2,4-pentadienoate. gamma-Oxalocrotonate <=> 2-Hydroxy-2,4-pentadienoate + CO2 (R02602, EC 4.1.1.77). Catalysed by 2-oxo-3-hexenedioate decarboxylase: MAALD49_03420, MAALD49_03890.
